Propanoate degradation in Rehaibacterium terrae

Class: Organic acid metabolism. Proteins placed by automatic annotation (unreviewed entries).

Member: aconitate hydratase (EC 4.2.1.3); 2-methylisocitrate dehydratase (EC 4.2.1.99). Genes: HNQ58_000871 (A0A7W7XYV2)
  citrate = D-threo-isocitrate [RHEA:10336]
  (2S,3R)-3-hydroxybutane-1,2,3-tricarboxylate = 2-methyl-cis-aconitate + H2O [RHEA:17941]
Member: methylisocitrate lyase (EC 4.1.3.30). Genes: prpB (HNQ58_001755, A0A7W7Y0H0)
  (2S,3R)-3-hydroxybutane-1,2,3-tricarboxylate = pyruvate + succinate [RHEA:16809]
